L1_c (haecon-GEM): Carnitine shuttle (peroxisomal)
Organism: Haemonchus contortus
4 reactions and 1 gene.

1. MAR03029
   L-carnitine [cytosol] + O-acetylcarnitine [peroxisome] <=> L-carnitine [peroxisome] + O-acetylcarnitine [cytosol]
   Genes: V3C99_012483
   MetaNetX MNXR96898

2. Acetyl-CoA:carnitine O-acetyltransferase (MAR03030), EC 2.3.1.7
   CoA + O-acetylcarnitine <=> acetyl-CoA + L-carnitine  (peroxisome)
   Genes: V3C99_012483
   Rhea 21136; KEGG R02396; MetaNetX MNXR96926

3. MAR03033
   L-carnitine [cytosol] + MAM02409x [peroxisome] <=> L-carnitine [peroxisome] + MAM02409c [cytosol]

4. MAR03034
   CoA + MAM02409x <=> L-carnitine + MAM02644x  (peroxisome)